# Coenzyme metabolism > prenylquinone biosynthesis > solanesyl diphosphate synthase activities > solanesyl diphosphate synthase (SPS1/2)

Organism: Lolium perenne
Source: MapMan bin assignment (PLAZA 5.0)

Genes assigned to this bin (1):
- V3.Lp_chr1_0G19278

Identifier: 7.8.2.1
Parent bin: Coenzyme metabolism > prenylquinone biosynthesis > solanesyl diphosphate synthase activities
